Organism: Anthoceros agrestis
Source: MapMan bin assignment (PLAZA 5.0)

Scaffold nucleoporin (1):
AagrBONN_evm.TU.Sc2ySwM_228.87

Scaffold nucleoporin (1):
AagrBONN_evm.TU.Sc2ySwM_344.4164

Scaffold nucleoporin (1):
AagrBONN_evm.TU.Sc2ySwM_362.1455

Scaffold nucleoporin (1):
AagrBONN_evm.TU.Sc2ySwM_228.3588

MapMan bin: Protein translocation > nucleus > nucleocytoplasmic transport > nuclear pore complex (NPC) > inner ring
Identifier: 23.5.1.1.2
Parent bin: Protein translocation > nucleus > nucleocytoplasmic transport > nuclear pore complex (NPC)
Child terms with annotated genes: Protein translocation > nucleus > nucleocytoplasmic transport > nuclear pore complex (NPC) > inner ring > scaffold nucleoporin (NUP205) (1); Protein translocation > nucleus > nucleocytoplasmic transport > nuclear pore complex (NPC) > inner ring > scaffold nucleoporin (NUP188) (1); Protein translocation > nucleus > nucleocytoplasmic transport > nuclear pore complex (NPC) > inner ring > scaffold nucleoporin (NUP155) (1); Protein translocation > nucleus > nucleocytoplasmic transport > nuclear pore complex (NPC) > inner ring > scaffold nucleoporin (CPR5) (1)
